# RNA processing > RNA modification > thiolation > CTU1-URM1 pathway > mercaptopyruvate sulfurtransferase (MST/RDH)

Organism: Citrus clementina
Source: MapMan bin assignment (PLAZA 5.0)

Genes assigned to this bin (1):
- LOC18031880 (thiosulfate/3-mercaptopyruvate sulfurtransferase 1, mitochondrial)

Identifier: 16.5.5.1.1
Parent bin: RNA processing > RNA modification > thiolation > CTU1-URM1 pathway
